Pathway: Peptidoglycan biosynthesis - Streptococcus lactarius
KEGG pathway slat00550
Organism: Streptococcus lactarius (Prokaryotes > Bacteria > Bacilli > Streptococcus)
Derived from the reference map by orthology, which does not show that the pathway is active here.
Class: Metabolism > Glycan biosynthesis and metabolism

[Reactions]
- UDP-N-acetyl-alpha-D-glucosamine => UDP-N-acetyl-3-(1-carboxyvinyl)-D-glucosamine. Phosphoenolpyruvate + UDP-N-acetyl-alpha-D-glucosamine <=> UDP-N-acetyl-3-(1-carboxyvinyl)-D-glucosamine + Orthophosphate (R00660, EC 2.5.1.7). Catalysed by UDP-N-acetylglucosamine 1-carboxyvinyltransferase: murA (J4854_03885), J4854_04685, J4854_06515.
- UDP-N-acetyl-3-(1-carboxyvinyl)-D-glucosamine => UDP-N-acetylmuramate. UDP-N-acetylmuramate + NAD+ <=> UDP-N-acetyl-3-(1-carboxyvinyl)-D-glucosamine + NADH + H+ (R03191, EC 1.3.1.98). Catalysed by UDP-N-acetylmuramate dehydrogenase: murB (J4854_06725).
- UDP-N-acetylmuramate => UDP-N-acetylmuramoyl-L-alanine. ATP + UDP-N-acetylmuramate + L-Alanine <=> ADP + Orthophosphate + UDP-N-acetylmuramoyl-L-alanine (R03193, EC 6.3.2.8). Catalysed by UDP-N-acetylmuramate--alanine ligase: J4854_08180.
- UDP-N-acetylmuramoyl-L-alanine => UDP-N-acetylmuramoyl-L-alanyl-D-glutamate. ATP + UDP-N-acetylmuramoyl-L-alanine + D-Glutamate <=> ADP + Orthophosphate + UDP-N-acetylmuramoyl-L-alanyl-D-glutamate (R02783, EC 6.3.2.9). Catalysed by UDP-N-acetylmuramoylalanine--D-glutamate ligase: J4854_03070.
- UDP-N-acetylmuramoyl-L-alanyl-D-glutamate => UDP-N-acetylmuramoyl-L-alanyl-gamma-D-glutamyl-L-lysine. ATP + UDP-N-acetylmuramoyl-L-alanyl-D-glutamate + L-Lysine <=> ADP + Orthophosphate + UDP-N-acetylmuramoyl-L-alanyl-gamma-D-glutamyl-L-lysine (R02786, EC 6.3.2.7). Catalysed by UDP-N-acetylmuramoyl-L-alanyl-D-glutamate-L-lysine ligase: J4854_08020.
- UDP-N-acetylmuramoyl-L-alanyl-gamma-D-glutamyl-L-lysine + D-Alanyl-D-alanine => UDPMurNAc(oyl-L-Ala-D-gamma-Glu-L-Lys-D-Ala-D-Ala). ATP + UDP-N-acetylmuramoyl-L-alanyl-gamma-D-glutamyl-L-lysine + D-Alanyl-D-alanine <=> ADP + Orthophosphate + UDPMurNAc(oyl-L-Ala-D-gamma-Glu-L-Lys-D-Ala-D-Ala) (R04573, EC 6.3.2.10). Catalysed by UDP-N-acetylmuramoyl-tripeptide--D-alanyl-D-alanine ligase: J4854_03595.
- UDPMurNAc(oyl-L-Ala-D-gamma-Glu-L-Lys-D-Ala-D-Ala) + di-trans,poly-cis-Undecaprenyl phosphate => MurAc(oyl-L-Ala-D-gamma-Glu-L-Lys-D-Ala-D-Ala)-diphospho-undecaprenol. UDPMurNAc(oyl-L-Ala-D-gamma-Glu-L-Lys-D-Ala-D-Ala) + di-trans,poly-cis-Undecaprenyl phosphate <=> UMP + MurAc(oyl-L-Ala-D-gamma-Glu-L-Lys-D-Ala-D-Ala)-diphospho-undecaprenol (R05629, EC 2.7.8.13). Catalysed by phospho-N-acetylmuramoyl-pentapeptide-transferase: J4854_02530.
- MurAc(oyl-L-Ala-D-gamma-Glu-L-Lys-D-Ala-D-Ala)-diphospho-undecaprenol => Undecaprenyl-diphospho-N-acetylmuramoyl-(N-acetylglucosamine)-L-alanyl-gamma-D-glutamyl-L-lysyl-D-alanyl-D-alanine. MurAc(oyl-L-Ala-D-gamma-Glu-L-Lys-D-Ala-D-Ala)-diphospho-undecaprenol + UDP-N-acetyl-alpha-D-glucosamine <=> Undecaprenyl-diphospho-N-acetylmuramoyl-(N-acetylglucosamine)-L-alanyl-gamma-D-glutamyl-L-lysyl-D-alanyl-D-alanine + UDP (R05662, EC 2.4.1.227). Catalysed by UDP-N-acetylglucosamine--N-acetylmuramyl-(pentapeptide) pyrophosphoryl-undecaprenol N-acetylglucosamine transferase: J4854_03075.
- Undecaprenyl-diphospho-N-acetylmuramoyl-(N-acetylglucosamine)-L-alanyl-gamma-D-glutamyl-L-lysyl-D-alanyl-D-alanine => Undecaprenyl-diphospho-N-acetylmuramoyl-(N-acetylglucosamine)-L-alanyl-D-isoglutaminyl-L-lysyl-D-alanyl-D-alanine. ATP + Undecaprenyl-diphospho-N-acetylmuramoyl-(N-acetylglucosamine)-L-alanyl-gamma-D-glutamyl-L-lysyl-D-alanyl-D-alanine + Ammonia <=> ADP + Orthophosphate + Undecaprenyl-diphospho-N-acetylmuramoyl-(N-acetylglucosamine)-L-alanyl-D-isoglutaminyl-L-lysyl-D-alanyl-D-alanine (R05030, EC 6.3.5.13). Catalysed by lipid II isoglutaminyl synthase (glutamine-hydrolysing): J4854_03925; lipid II isoglutaminyl synthase (glutamine-hydrolysing): J4854_03930.
- Undecaprenyl-diphospho-N-acetylmuramoyl-(N-acetylglucosamine)-L-alanyl-gamma-D-glutamyl-L-lysyl-D-alanyl-D-alanine => Undecaprenyl-diphospho-N-acetylmuramoyl-(N-acetylglucosamine)-L-alanyl-gamma-D-glutamyl-L-lysyl-(L-alanyl)-D-alanyl-D-alanine. L-Alanyl-tRNA + Undecaprenyl-diphospho-N-acetylmuramoyl-(N-acetylglucosamine)-L-alanyl-gamma-D-glutamyl-L-lysyl-D-alanyl-D-alanine <=> tRNA(Ala) + Undecaprenyl-diphospho-N-acetylmuramoyl-(N-acetylglucosamine)-L-alanyl-gamma-D-glutamyl-L-lysyl-(L-alanyl)-D-alanyl-D-alanine (R08779, EC 2.3.2.10). Catalysed by serine/alanine adding enzyme: J4854_07435.
- Undecaprenyl-diphospho-N-acetylmuramoyl-(N-acetylglucosamine)-L-alanyl-gamma-D-glutamyl-L-lysyl-(L-alanyl)-D-alanyl-D-alanine => Undecaprenyl-diphospho-N-acetylmuramoyl-(N-acetylglucosamine)-L-alanyl-gamma-D-glutamyl-L-lysyl-(L-alanyl-L-alanyl)-D-alanyl-D-alanine. L-Alanyl-tRNA + Undecaprenyl-diphospho-N-acetylmuramoyl-(N-acetylglucosamine)-L-alanyl-gamma-D-glutamyl-L-lysyl-(L-alanyl)-D-alanyl-D-alanine <=> tRNA(Ala) + Undecaprenyl-diphospho-N-acetylmuramoyl-(N-acetylglucosamine)-L-alanyl-gamma-D-glutamyl-L-lysyl-(L-alanyl-L-alanyl)-D-alanyl-D-alanine (R08780, EC 2.3.2.-). Catalysed by alanine adding enzyme: J4854_07440.
- UDP-N-acetylmuramoyl-L-alanyl-gamma-D-glutamyl-meso-2,6-diaminopimelate + D-Alanyl-D-alanine => UDP-N-acetylmuramoyl-L-alanyl-D-glutamyl-6-carboxy-L-lysyl-D-alanyl-D-alanine. ATP + UDP-N-acetylmuramoyl-L-alanyl-gamma-D-glutamyl-meso-2,6-diaminopimelate + D-Alanyl-D-alanine <=> ADP + Orthophosphate + UDP-N-acetylmuramoyl-L-alanyl-D-glutamyl-6-carboxy-L-lysyl-D-alanyl-D-alanine (R04617, EC 6.3.2.10). Catalysed by UDP-N-acetylmuramoyl-tripeptide--D-alanyl-D-alanine ligase: J4854_03595.
- UDP-N-acetylmuramoyl-L-alanyl-D-glutamyl-6-carboxy-L-lysyl-D-alanyl-D-alanine + di-trans,poly-cis-Undecaprenyl phosphate => Undecaprenyl-diphospho-N-acetylmuramoyl-L-alanyl-D-glutamyl-meso-2,6-diaminopimeloyl-D-alanyl-D-alanine. UDP-N-acetylmuramoyl-L-alanyl-D-glutamyl-6-carboxy-L-lysyl-D-alanyl-D-alanine + di-trans,poly-cis-Undecaprenyl phosphate <=> UMP + Undecaprenyl-diphospho-N-acetylmuramoyl-L-alanyl-D-glutamyl-meso-2,6-diaminopimeloyl-D-alanyl-D-alanine (R05630, EC 2.7.8.13). Catalysed by phospho-N-acetylmuramoyl-pentapeptide-transferase: J4854_02530.
- Undecaprenyl-diphospho-N-acetylmuramoyl-L-alanyl-D-glutamyl-meso-2,6-diaminopimeloyl-D-alanyl-D-alanine => Undecaprenyl-diphospho-N-acetylmuramoyl-(N-acetylglucosamine)-L-alanyl-D-glutamyl-meso-2,6-diaminopimeloyl-D-alanyl-D-alanine. Undecaprenyl-diphospho-N-acetylmuramoyl-L-alanyl-D-glutamyl-meso-2,6-diaminopimeloyl-D-alanyl-D-alanine + UDP-N-acetyl-alpha-D-glucosamine <=> Undecaprenyl-diphospho-N-acetylmuramoyl-(N-acetylglucosamine)-L-alanyl-D-glutamyl-meso-2,6-diaminopimeloyl-D-alanyl-D-alanine + UDP (R05032, EC 2.4.1.227). Catalysed by UDP-N-acetylglucosamine--N-acetylmuramyl-(pentapeptide) pyrophosphoryl-undecaprenol N-acetylglucosamine transferase: J4854_03075.
- UDP-N-acetyl-3-(1-carboxyvinyl)-D-glucosamine => UDP-N-acetylmuramate. UDP-N-acetylmuramate + NADP+ <=> UDP-N-acetyl-3-(1-carboxyvinyl)-D-glucosamine + NADPH + H+ (R03192, EC 1.3.1.98). Catalysed by UDP-N-acetylmuramate dehydrogenase: murB.
- D-Alanine <=> D-Alanyl-D-alanine. ATP + 2 D-Alanine <=> ADP + Orthophosphate + D-Alanyl-D-alanine (R01150, EC 6.3.2.4). Catalysed by D-alanine-D-alanine ligase: J4854_03590.
- di-trans,poly-cis-Undecaprenol => di-trans,poly-cis-Undecaprenyl phosphate. ATP + di-trans,poly-cis-Undecaprenol <=> ADP + di-trans,poly-cis-Undecaprenyl phosphate (R05626, EC 2.7.1.66). Catalysed by undecaprenol kinase: J4854_07775.
- trans,trans-Farnesyl diphosphate => di-trans,poly-cis-Undecaprenyl diphosphate. trans,trans-Farnesyl diphosphate + 8 Isopentenyl diphosphate <=> di-trans,poly-cis-Undecaprenyl diphosphate + 8 Diphosphate (R06447, EC 2.5.1.31). Catalysed by undecaprenyl diphosphate synthase: J4854_01545.
- di-trans,poly-cis-Undecaprenyl diphosphate => di-trans,poly-cis-Undecaprenyl phosphate. di-trans,poly-cis-Undecaprenyl diphosphate + H2O <=> di-trans,poly-cis-Undecaprenyl phosphate + Orthophosphate (R05627, EC 3.6.1.27). Catalysed by undecaprenyl-diphosphatase: J4854_02185.

[Other genes on the map]
- pbp1a (J4854_02580): penicillin-binding protein PBP1A [K05366; EC 2.4.99.28, 3.4.16.4]
- pbp2a (J4854_09795): penicillin-binding protein PBP2A [K12555; EC 2.4.99.28, 3.4.16.4]
- J4854_07460: FtsW/RodA/SpoVE family cell cycle protein [K03588; EC 2.4.99.28]
- J4854_07375: FtsW/RodA/SpoVE family cell cycle protein [K05837; EC 2.4.99.28]
- J4854_02225: D-alanyl-D-alanine carboxypeptidase [K07258; EC 3.4.16.4]
- J4854_01955: M15 family metallopeptidase [K07260; EC 3.4.17.14]
- J4854_06475: M15 family metallopeptidase [K07260; EC 3.4.17.14]
- pbp1b (J4854_01090): penicillin-binding protein PBP1B [K03693]
- pbp2b (J4854_03580): penicillin-binding protein PBP2B [K00687]
- pbp2x (J4854_02525): penicillin-binding protein PBP2X [K12556]
